# Aminobenzoate degradation - Pseudomonas vesperimontis
KEGG pathway pvq00627
Organism: Pseudomonas vesperimontis (Prokaryotes > Bacteria > other Gammaproteobacteria > Pseudomonas)
Projected from a reference pathway through KEGG orthologs, so not all of it need apply to this organism.
Only part of this genome's gene assignments is listed here.
Class: Metabolism > Xenobiotics biodegradation and metabolism

[Reactions]
* Phenol => 4-Hydroxybenzoate. 4-Hydroxybenzoate <=> Phenol + CO2 (R01238, EC 4.1.1.61). Catalysed by flavin prenyltransferase: ubiX (WOB24_03115).
